2020506.3 (emmamglass/ProbioticsAndWomensHealth): Xylene degradation
Organism: Tetzosporium hominis
3 reactions and 4 genes.
The model file names no subsystems; reactions are grouped by the subsystem or pathway that their identifiers have in BiGG, VMH, KEGG or MetaCyc, so a group may be only a fragment of its pathway.
Gene identifiers with a prefix, such as vil:CFK37_00160, appear to be sequence matches in KEGG and can belong to other species.

- 4-Methylcatechol + O2 => 2-Hydroxy-5-methyl-cis,cis-muconic semialdehyde + H+ in the cytosol. 4-Methylcatechol:oxygen 2,3-oxidoreductase(decyclizing) (EC 1.13.11.2), encoded by vil:CFK37_00160 or baco:OXB_0861 or bli:BL03021.
- 3-Methylcatechol + O2 => 2-Hydroxy-6-oxo-hept-2,4-dienoate + H+ in the cytosol. 3-Methylcatechol:oxygen 2,3-oxidoreductase(decyclizing) (EC 1.13.11.2), encoded by vil:CFK37_00160 or baco:OXB_0861 or bli:BL03021.
- 2-Hydroxy-5-methyl-cis,cis-muconate <=> 2-Oxo-5-methyl-cis-muconate in the cytosol. 2-Hydroxy-5-Methyl-Cis,Cis-Muconate 2-Oxo-5-Methyl-Cis-Muconate Isomerase (EC 5.3.2.-), encoded by acit:HPK19_17235.

Genes: vil:CFK37_00160, baco:OXB_0861, bli:BL03021, acit:HPK19_17235